One subsystem of Lelliottia_amnigena_S16_bc16_testmultiplegenomes (TheMEMOLab/SalmonMicrobialGenomeAtlas_SMGA), a genome-scale metabolic model of Lelliottia amnigena: 12 reactions and 11 genes.

1. 3-methyl-2-oxobutanoate hydroxymethyltransferase, EC 2.1.2.11
   3-methyl-2-oxobutanoate + H2O + 5,10-Methylenetetrahydrofolate => 2-Dehydropantoate + 5,6,7,8-Tetrahydrofolate  (cytosol)
   Genes: Lelliottia_amnigena_S16_bc16__testmultiplegenomes.RAST.CDS.1628

2. 2 dehydropantoate 2 reductase
   2-Dehydropantoate + H+ + NADPH <=> NADP+ + (R)-Pantoate  (cytosol)
   Genes: Lelliottia_amnigena_S16_bc16__testmultiplegenomes.RAST.CDS.1444 or Lelliottia_amnigena_S16_bc16__testmultiplegenomes.RAST.CDS.4605

3. pantothenate synthase, EC 6.3.2.1
   beta-alanine + ATP + (R)-Pantoate => AMP + H+ + (R)-Pantothenate + Diphosphate  (cytosol)
   Genes: Lelliottia_amnigena_S16_bc16__testmultiplegenomes.RAST.CDS.1629

4. Pantothenate Kinase, EC 2.7.1.33
   ATP + (R)-Pantothenate => D-4-Phosphopantothenate + ADP + H+  (cytosol)
   Genes: Lelliottia_amnigena_S16_bc16__testmultiplegenomes.RAST.CDS.2171

5. Phosphopantothenate-Cysteine Ligase, EC 6.3.2, 6.3.2.5
   D-4-Phosphopantothenate + ATP + L-cysteine => N-((R)-4-Phosphopantothenoyl)-L-cysteine + AMP + H+ + Diphosphate  (cytosol)
   Genes: Lelliottia_amnigena_S16_bc16__testmultiplegenomes.RAST.CDS.2275

6. Phosphopantothenoylcysteine Decarboxylase, EC 4.1.1.36
   N-((R)-4-Phosphopantothenoyl)-L-cysteine + H+ => CO2 + Pantetheine 4-phosphate  (cytosol)
   Genes: Lelliottia_amnigena_S16_bc16__testmultiplegenomes.RAST.CDS.2275

7. Phosphopantetheine Adenylyltransferase (Ec 2.7.7.3)
   ATP + H+ + Pantetheine 4-phosphate => Dephospho-CoA + Diphosphate  (cytosol)
   Genes: Lelliottia_amnigena_S16_bc16__testmultiplegenomes.RAST.CDS.2269 or Lelliottia_amnigena_S16_bc16__testmultiplegenomes.RAST.CDS.2270

8. Dephospho Coenzyme A Kinase, EC 2.7.1.24
   ATP + Dephospho-CoA => ADP + CoA + H+  (cytosol)
   Genes: Lelliottia_amnigena_S16_bc16__testmultiplegenomes.RAST.CDS.1666

9. ATP:Pantothenate 4-Phosphotransferase
   ATP + pantetheine <=> ADP + H+ + Pantetheine 4-phosphate  (cytosol)
   Genes: Lelliottia_amnigena_S16_bc16__testmultiplegenomes.RAST.CDS.2171

10. (R)-4-Phosphopantothenate:L-Cysteine Ligase Ec:6.3.2.5
   D-4-Phosphopantothenate + CTP + L-cysteine => N-((R)-4-Phosphopantothenoyl)-L-cysteine + CMP + H+ + Diphosphate  (cytosol)
   Genes: Lelliottia_amnigena_S16_bc16__testmultiplegenomes.RAST.CDS.2275

11. acyl-carrier protein synthase, EC 2.7.8.7
   apoprotein + CoA => acyl carrier protein + H+ + adenosine 3,5-bismonophosphate(4-)  (cytosol)
   Genes: Lelliottia_amnigena_S16_bc16__testmultiplegenomes.RAST.CDS.3694

12. [acyl-carrier-protein] phosphodiesterase, EC 3.1.4.14
   acyl carrier protein + H2O => apoprotein + H+ + Pantetheine 4-phosphate  (cytosol)
   Genes: Lelliottia_amnigena_S16_bc16__testmultiplegenomes.RAST.CDS.1468

Subsystem: CoA synthesis